EMBL GEMs Cellulophaga fucicola DSM 24786: Tyrosine, Tryptophan, and Phenylalanine Metabolism
Organism: Cellulophaga fucicola DSM 24786
20 reactions and 19 genes.
The model file names no subsystems; reactions are grouped by the subsystem or pathway that their identifiers have in BiGG, VMH, KEGG or MetaCyc, so a group may be only a fragment of its pathway.

reaction | equation | compartment | EC | gene rule | PMID
DDPA: 3-deoxy-D-arabino-heptulosonate 7-phosphate synthetase | D-Erythrose 4-phosphate + H2O + Phosphoenolpyruvate → 2-Dehydro-3-deoxy-D-arabino-heptonate 7-phosphate + Phosphate | cytosol | 2.5.1.54 | WP_072303354.1 | -
DHQS: 3-dehydroquinate synthase | 2-Dehydro-3-deoxy-D-arabino-heptonate 7-phosphate → 3-Dehydroquinate + Phosphate | cytosol | 4.2.3.4 | WP_072302280.1 | -
DHQTi: 3-dehydroquinate dehydratase, irreversible | 3-Dehydroquinate → 3-Dehydroshikimate + H2O | cytosol | 4.2.1.10 | WP_072301730.1 | -
SHK3Dr: Shikimate dehydrogenase | 3-Dehydroshikimate + H+ + NADPH ⇌ NADP+ + Shikimate | cytosol | 1.1.1.282 | WP_072302701.1 | -
SHKK: Shikimate kinase | ATP + Shikimate → ADP + H+ + Shikimate 5-phosphate | cytosol | 2.7.1.71 | WP_072304822.1 | -
PSCVT: 3-phosphoshikimate 1-carboxyvinyltransferase | Phosphoenolpyruvate + Shikimate 5-phosphate ⇌ 5-O-(1-Carboxyvinyl)-3-phosphoshikimate + Phosphate | cytosol | 2.5.1.19 | WP_072303347.1 | -
CHORS: Chorismate synthase | 5-O-(1-Carboxyvinyl)-3-phosphoshikimate → Chorismate + Phosphate | cytosol | 4.2.3.5 | WP_072302112.1 | -
ANS: Anthranilate synthase | Chorismate + L-Glutamine → Anthranilate + L-Glutamate + H+ + Pyruvate | cytosol | 4.1.3.27 | WP_072304951.1 or WP_072304953.1 or (WP_072304951.1 and WP_072304952.1) | -
ANPRT: Anthranilate phosphoribosyltransferase | Anthranilate + 5-Phospho-alpha-D-ribose 1-diphosphate → Diphosphate + N-(5-Phospho-D-ribosyl)anthranilate | cytosol | 2.4.2.18 | WP_072304951.1 or WP_072304953.1 | -
PRAIi: Phosphoribosylanthranilate isomerase (irreversible) | N-(5-Phospho-D-ribosyl)anthranilate → 1-(2-Carboxyphenylamino)-1-deoxy-D-ribulose 5-phosphate | cytosol | 5.3.1.24 | WP_072304955.1 | -
IGPS: Indole-3-glycerol-phosphate synthase | 1-(2-Carboxyphenylamino)-1-deoxy-D-ribulose 5-phosphate + H+ → C'-(3-Indolyl)-glycerol 3-phosphate + CO2 + H2O | cytosol | 4.1.1.48 | WP_072304954.1 or WP_072304955.1 | -
TRPS1: Tryptophan synthase (indoleglycerol phosphate) | C'-(3-Indolyl)-glycerol 3-phosphate + L-Serine → Glyceraldehyde 3-phosphate + H2O + L-Tryptophan | cytosol | 4.2.1.20 | WP_072304957.1 or (WP_072304956.1 and WP_072304957.1) | -
TRPS3: Tryptophan synthase (indoleglycerol phosphate) | C'-(3-Indolyl)-glycerol 3-phosphate → Glyceraldehyde 3-phosphate + Indole | cytosol | 4.2.1.20 | WP_072304957.1 | -
TRPS2: Tryptophan synthase (indole) | Indole + L-Serine → H2O + L-Tryptophan | cytosol | 4.2.1.20 | WP_072304956.1 | -
PHETA1: Phenylalanine transaminase | 2-Oxoglutarate + L-Phenylalanine ⇌ L-Glutamate + Phenylpyruvate | cytosol | 2.6.1.9 | WP_072302748.1 or WP_072303356.1 or WP_072305026.1 | -
TYRTA: Tyrosine transaminase | 2-Oxoglutarate + L-Tyrosine ⇌ 3-(4-Hydroxyphenyl)pyruvate + L-Glutamate | cytosol | 2.6.1.1, 2.6.1.5, 2.6.1.57 | WP_072302748.1 or WP_072303356.1 or WP_072305026.1 | -
IOR2b: Indolepyruvate ferredoxin oxidoreductase (phenylpyvurate) | CoA + Phenylpyruvate + Ferredoxin (oxidized form 4:2) ⇌ CO2 + H+ + Phenylacetyl-CoA + Ferredoxin (reduced form 4:2) | cytosol | - | - | -
CHORM: Chorismate mutase | Chorismate → Prephenate | cytosol | 5.4.99.5 | WP_072303354.1 or WP_072303357.1 | -
PPND: Prephenate dehydrogenase | NAD+ + Prephenate → 3-(4-Hydroxyphenyl)pyruvate + CO2 + NADH | cytosol | 1.3.1.12 | WP_072303355.1 | -
PPNDH: Prephenate dehydratase | H+ + Prephenate → CO2 + H2O + Phenylpyruvate | cytosol | 4.2.1.91 | WP_072303357.1 | -

Genes: WP_072304951.1, WP_072304953.1, WP_072304952.1, WP_072303354.1, WP_072303357.1, WP_072302112.1, WP_072302280.1, WP_072301730.1, WP_072304954.1, WP_072304955.1, WP_072302748.1, WP_072303356.1, WP_072305026.1, WP_072303355.1, WP_072303347.1, WP_072302701.1, WP_072304822.1, WP_072304957.1, WP_072304956.1